Histidine metabolism - Desulfosceptrum tomskiensis Tu-874
KEGG pathway dtf00340
Organism: Desulfosceptrum tomskiensis Tu-874
Genes are placed on KEGG's reference pathway by orthology. The organism may not use every step.
Only part of this genome's gene assignments is listed here.
Class: Metabolism > Amino acid metabolism

## Reactions
* 3-(Imidazol-4-yl)-2-oxopropyl phosphate <=> L-Histidinol phosphate. L-Histidinol phosphate + 2-Oxoglutarate <=> 3-(Imidazol-4-yl)-2-oxopropyl phosphate + L-Glutamate (R03243, EC 2.6.1.9). Catalysed by histidinol-phosphate aminotransferase: hisC (ACPV0M_01785), hisC (ACPV0M_04295).
